Cholesterol metabolism in Prunella fulvescens

Class: Steroid metabolism. Proteins placed by automatic annotation (unreviewed entries).

Member: galactosylceramidase (EC 3.2.1.46); glucosylceramidase (EC 3.2.1.45). Genes: Gba_2 (PRUFUL_R00186, A0A7L2ZF48)
  cholesteryl 3-beta-D-glucoside + H2O = cholesterol + D-glucose [RHEA:11956]
  a beta-D-galactosyl-(1<->1')-N-acylsphing-4-enine + H2O = D-galactose + an N-acylsphing-4-enine [RHEA:14297]
  a beta-D-glucosyl-(1<->1')-N-acylsphing-4-enine + H2O = an N-acylsphing-4-enine + D-glucose [RHEA:13269]
  a beta-D-glucosyl-(1<->1')-N-acylsphing-4-enine + cholesterol = cholesteryl 3-beta-D-glucoside + an N-acylsphing-4-enine [RHEA:58264]
  1-(beta-D-galactosyl)-N-dodecanoylsphing-4-enine + cholesterol = cholesteryl 3-beta-D-galactoside + N-dodecanoylsphing-4-enine [RHEA:70255]
  a beta-D-galactosyl-(1<->1')-N-acylsphing-4-enine + cholesterol = cholesteryl 3-beta-D-galactoside + an N-acylsphing-4-enine [RHEA:70235]
  beta-D-glucosyl-N-(9Z-octadecenoyl)-sphing-4E-enine + cholesterol = N-(9Z-octadecenoyl)-sphing-4-enine + cholesteryl 3-beta-D-glucoside [RHEA:58324]
  beta-D-glucosyl-N-dodecanoylsphing-4-enine + cholesterol = N-dodecanoylsphing-4-enine + cholesteryl 3-beta-D-glucoside [RHEA:70307]
  a beta-D-xylosyl-(1<->1')-N-acylsphing-4-enine + cholesterol = cholesteryl 3-beta-D-xyloside + an N-acylsphing-4-enine [RHEA:70239]
  beta-D-glucosyl-(1<->1)-N-octadecanoylsphing-4-enine + cholesterol = cholesteryl 3-beta-D-glucoside + N-octadecanoylsphing-4-enine [RHEA:70311]
  beta-D-xylosyl-(1<->1')-N-(9Z-octadecenoyl)-sphing-4-enine + cholesterol = cholesteryl 3-beta-D-xyloside + N-(9Z-octadecenoyl)-sphing-4-enine [RHEA:70251]
  beta-D-glucosyl-N-octanoylsphing-4E-enine + cholesterol = N-octanoylsphing-4-enine + cholesteryl 3-beta-D-glucoside [RHEA:70303]
  beta-D-glucosyl-(1<->1')-N-(15Z-tetracosenoyl)-sphing-4-enine + cholesterol = N-(15Z-tetracosenoyl)-sphing-4-enine + cholesteryl 3-beta-D-glucoside [RHEA:70315]
Member: galactosylceramidase (EC 3.2.1.46); glucosylceramidase (EC 3.2.1.45). Genes: Gba_0 (PRUFUL_R00184, A0A7L2ZDP8)
  cholesteryl 3-beta-D-glucoside + H2O = cholesterol + D-glucose [RHEA:11956]
  a beta-D-galactosyl-(1<->1')-N-acylsphing-4-enine + H2O = D-galactose + an N-acylsphing-4-enine [RHEA:14297]
  a beta-D-galactosyl-(1<->1')-N-acylsphing-4-enine + cholesterol = cholesteryl 3-beta-D-galactoside + an N-acylsphing-4-enine [RHEA:70235]
  beta-D-glucosyl-N-(9Z-octadecenoyl)-sphing-4E-enine + cholesterol = N-(9Z-octadecenoyl)-sphing-4-enine + cholesteryl 3-beta-D-glucoside [RHEA:58324]
  1-(beta-D-galactosyl)-N-dodecanoylsphing-4-enine + cholesterol = cholesteryl 3-beta-D-galactoside + N-dodecanoylsphing-4-enine [RHEA:70255]
  a beta-D-glucosyl-(1<->1')-N-acylsphing-4-enine + cholesterol = cholesteryl 3-beta-D-glucoside + an N-acylsphing-4-enine [RHEA:58264]
  a beta-D-glucosyl-(1<->1')-N-acylsphing-4-enine + H2O = an N-acylsphing-4-enine + D-glucose [RHEA:13269]
  a beta-D-xylosyl-(1<->1')-N-acylsphing-4-enine + cholesterol = cholesteryl 3-beta-D-xyloside + an N-acylsphing-4-enine [RHEA:70239]
  beta-D-glucosyl-N-dodecanoylsphing-4-enine + cholesterol = N-dodecanoylsphing-4-enine + cholesteryl 3-beta-D-glucoside [RHEA:70307]
  beta-D-glucosyl-N-octanoylsphing-4E-enine + cholesterol = N-octanoylsphing-4-enine + cholesteryl 3-beta-D-glucoside [RHEA:70303]
  beta-D-glucosyl-(1<->1')-N-(15Z-tetracosenoyl)-sphing-4-enine + cholesterol = N-(15Z-tetracosenoyl)-sphing-4-enine + cholesteryl 3-beta-D-glucoside [RHEA:70315]
  beta-D-glucosyl-(1<->1)-N-octadecanoylsphing-4-enine + cholesterol = cholesteryl 3-beta-D-glucoside + N-octadecanoylsphing-4-enine [RHEA:70311]
  beta-D-xylosyl-(1<->1')-N-(9Z-octadecenoyl)-sphing-4-enine + cholesterol = cholesteryl 3-beta-D-xyloside + N-(9Z-octadecenoyl)-sphing-4-enine [RHEA:70251]
Member: glucosylceramidase (EC 3.2.1.45); galactosylceramidase (EC 3.2.1.46). Genes: Gba_3 (PRUFUL_R07459, A0A7L3A3I9)
  a beta-D-glucosyl-(1<->1')-N-acylsphing-4-enine + H2O = an N-acylsphing-4-enine + D-glucose [RHEA:13269]
  a beta-D-glucosyl-(1<->1')-N-acylsphing-4-enine + cholesterol = cholesteryl 3-beta-D-glucoside + an N-acylsphing-4-enine [RHEA:58264]
  1-(beta-D-galactosyl)-N-dodecanoylsphing-4-enine + cholesterol = cholesteryl 3-beta-D-galactoside + N-dodecanoylsphing-4-enine [RHEA:70255]
  a beta-D-galactosyl-(1<->1')-N-acylsphing-4-enine + cholesterol = cholesteryl 3-beta-D-galactoside + an N-acylsphing-4-enine [RHEA:70235]
  cholesteryl 3-beta-D-glucoside + H2O = cholesterol + D-glucose [RHEA:11956]
  a beta-D-galactosyl-(1<->1')-N-acylsphing-4-enine + H2O = D-galactose + an N-acylsphing-4-enine [RHEA:14297]
  beta-D-glucosyl-N-(9Z-octadecenoyl)-sphing-4E-enine + cholesterol = N-(9Z-octadecenoyl)-sphing-4-enine + cholesteryl 3-beta-D-glucoside [RHEA:58324]
  beta-D-glucosyl-N-dodecanoylsphing-4-enine + cholesterol = N-dodecanoylsphing-4-enine + cholesteryl 3-beta-D-glucoside [RHEA:70307]
  beta-D-glucosyl-(1<->1)-N-octadecanoylsphing-4-enine + cholesterol = cholesteryl 3-beta-D-glucoside + N-octadecanoylsphing-4-enine [RHEA:70311]
  beta-D-glucosyl-N-octanoylsphing-4E-enine + cholesterol = N-octanoylsphing-4-enine + cholesteryl 3-beta-D-glucoside [RHEA:70303]
  beta-D-glucosyl-(1<->1')-N-(15Z-tetracosenoyl)-sphing-4-enine + cholesterol = N-(15Z-tetracosenoyl)-sphing-4-enine + cholesteryl 3-beta-D-glucoside [RHEA:70315]
  a beta-D-xylosyl-(1<->1')-N-acylsphing-4-enine + cholesterol = cholesteryl 3-beta-D-xyloside + an N-acylsphing-4-enine [RHEA:70239]
  beta-D-xylosyl-(1<->1')-N-(9Z-octadecenoyl)-sphing-4-enine + cholesterol = cholesteryl 3-beta-D-xyloside + N-(9Z-octadecenoyl)-sphing-4-enine [RHEA:70251]
Member: galactosylceramidase (EC 3.2.1.46); glucosylceramidase (EC 3.2.1.45). Genes: Gba_1 (PRUFUL_R00185, A0A7L2ZK35)
  a beta-D-galactosyl-(1<->1')-N-acylsphing-4-enine + H2O = D-galactose + an N-acylsphing-4-enine [RHEA:14297]
  cholesteryl 3-beta-D-glucoside + H2O = cholesterol + D-glucose [RHEA:11956]
  beta-D-glucosyl-N-(9Z-octadecenoyl)-sphing-4E-enine + cholesterol = N-(9Z-octadecenoyl)-sphing-4-enine + cholesteryl 3-beta-D-glucoside [RHEA:58324]
  a beta-D-galactosyl-(1<->1')-N-acylsphing-4-enine + cholesterol = cholesteryl 3-beta-D-galactoside + an N-acylsphing-4-enine [RHEA:70235]
  a beta-D-glucosyl-(1<->1')-N-acylsphing-4-enine + H2O = an N-acylsphing-4-enine + D-glucose [RHEA:13269]
  a beta-D-glucosyl-(1<->1')-N-acylsphing-4-enine + cholesterol = cholesteryl 3-beta-D-glucoside + an N-acylsphing-4-enine [RHEA:58264]
  1-(beta-D-galactosyl)-N-dodecanoylsphing-4-enine + cholesterol = cholesteryl 3-beta-D-galactoside + N-dodecanoylsphing-4-enine [RHEA:70255]
  beta-D-glucosyl-N-dodecanoylsphing-4-enine + cholesterol = N-dodecanoylsphing-4-enine + cholesteryl 3-beta-D-glucoside [RHEA:70307]
  a beta-D-xylosyl-(1<->1')-N-acylsphing-4-enine + cholesterol = cholesteryl 3-beta-D-xyloside + an N-acylsphing-4-enine [RHEA:70239]
  beta-D-glucosyl-N-octanoylsphing-4E-enine + cholesterol = N-octanoylsphing-4-enine + cholesteryl 3-beta-D-glucoside [RHEA:70303]
  beta-D-glucosyl-(1<->1')-N-(15Z-tetracosenoyl)-sphing-4-enine + cholesterol = N-(15Z-tetracosenoyl)-sphing-4-enine + cholesteryl 3-beta-D-glucoside [RHEA:70315]
  beta-D-xylosyl-(1<->1')-N-(9Z-octadecenoyl)-sphing-4-enine + cholesterol = cholesteryl 3-beta-D-xyloside + N-(9Z-octadecenoyl)-sphing-4-enine [RHEA:70251]
  beta-D-glucosyl-(1<->1)-N-octadecanoylsphing-4-enine + cholesterol = cholesteryl 3-beta-D-glucoside + N-octadecanoylsphing-4-enine [RHEA:70311]
Member: adrenodoxin-NADP(+) reductase (EC 1.18.1.6). Genes: Fdxr (PRUFUL_R13551, A0A7L2ZN42)
  2 reduced [adrenodoxin] + NADP(+) + H(+) = 2 oxidized [adrenodoxin] + NADPH [RHEA:42312]
Member: glucosylceramidase (EC 3.2.1.45); galactosylceramidase (EC 3.2.1.46). Genes: Gba_4 (PRUFUL_R07460, A0A7L2ZZI6)
  beta-D-glucosyl-N-(9Z-octadecenoyl)-sphing-4E-enine + cholesterol = N-(9Z-octadecenoyl)-sphing-4-enine + cholesteryl 3-beta-D-glucoside [RHEA:58324]
  a beta-D-glucosyl-(1<->1')-N-acylsphing-4-enine + cholesterol = cholesteryl 3-beta-D-glucoside + an N-acylsphing-4-enine [RHEA:58264]
  cholesteryl 3-beta-D-glucoside + H2O = cholesterol + D-glucose [RHEA:11956]
  a beta-D-glucosyl-(1<->1')-N-acylsphing-4-enine + H2O = an N-acylsphing-4-enine + D-glucose [RHEA:13269]
  a beta-D-galactosyl-(1<->1')-N-acylsphing-4-enine + cholesterol = cholesteryl 3-beta-D-galactoside + an N-acylsphing-4-enine [RHEA:70235]
  1-(beta-D-galactosyl)-N-dodecanoylsphing-4-enine + cholesterol = cholesteryl 3-beta-D-galactoside + N-dodecanoylsphing-4-enine [RHEA:70255]
  a beta-D-galactosyl-(1<->1')-N-acylsphing-4-enine + H2O = D-galactose + an N-acylsphing-4-enine [RHEA:14297]
  beta-D-glucosyl-N-octanoylsphing-4E-enine + cholesterol = N-octanoylsphing-4-enine + cholesteryl 3-beta-D-glucoside [RHEA:70303]
  beta-D-glucosyl-(1<->1')-N-(15Z-tetracosenoyl)-sphing-4-enine + cholesterol = N-(15Z-tetracosenoyl)-sphing-4-enine + cholesteryl 3-beta-D-glucoside [RHEA:70315]
  a beta-D-xylosyl-(1<->1')-N-acylsphing-4-enine + cholesterol = cholesteryl 3-beta-D-xyloside + an N-acylsphing-4-enine [RHEA:70239]
  beta-D-glucosyl-N-dodecanoylsphing-4-enine + cholesterol = N-dodecanoylsphing-4-enine + cholesteryl 3-beta-D-glucoside [RHEA:70307]
  beta-D-glucosyl-(1<->1)-N-octadecanoylsphing-4-enine + cholesterol = cholesteryl 3-beta-D-glucoside + N-octadecanoylsphing-4-enine [RHEA:70311]
  beta-D-xylosyl-(1<->1')-N-(9Z-octadecenoyl)-sphing-4-enine + cholesterol = cholesteryl 3-beta-D-xyloside + N-(9Z-octadecenoyl)-sphing-4-enine [RHEA:70251]
Other members. Genes: Star (PRUFUL_R09457, A0A7L3A515)
